Ectoine biosynthesis in Agromyces luteolus

Class: Amine and polyamine biosynthesis. Proteins placed by automatic annotation (unreviewed entries).

Sub-pathway: L-ectoine from L-aspartate 4-semialdehyde
Step 1 of 3: diaminobutyrate--2-oxoglutarate transaminase (EC 2.6.1.76). Genes: ectB (GLX25_13445, A0A7C9LXG3)
  L-2,4-diaminobutanoate + 2-oxoglutarate = L-aspartate 4-semialdehyde + L-glutamate [RHEA:11160]
